A KEGG organism pathway
Organism: Bacteroides cellulosilyticus (Prokaryotes > Bacteria > Bacteroidota > Bacteroides)
Genes are placed on KEGG's reference pathway by orthology. The organism may not use every step.

Reactions
UDP-N-acetyl-alpha-D-glucosamine => UDP-N-acetyl-3-(1-carboxyvinyl)-D-glucosamine. Phosphoenolpyruvate + UDP-N-acetyl-alpha-D-glucosamine <=> UDP-N-acetyl-3-(1-carboxyvinyl)-D-glucosamine + Orthophosphate (R00660, EC 2.5.1.7). Catalysed by UDP-N-acetylglucosamine 1-carboxyvinyltransferase: murA (BcellWH2_01398).
UDP-N-acetyl-3-(1-carboxyvinyl)-D-glucosamine => UDP-N-acetylmuramate. UDP-N-acetylmuramate + NAD+ <=> UDP-N-acetyl-3-(1-carboxyvinyl)-D-glucosamine + NADH + H+ (R03191, EC 1.3.1.98). Catalysed by UDP-N-acetylmuramate dehydrogenase: murB (BcellWH2_05062).
UDP-N-acetylmuramate => UDP-N-acetylmuramoyl-L-alanine. ATP + UDP-N-acetylmuramate + L-Alanine <=> ADP + Orthophosphate + UDP-N-acetylmuramoyl-L-alanine (R03193, EC 6.3.2.8). Catalysed by UDP-N-acetylmuramate--alanine ligase: murC (BcellWH2_02383).
UDP-N-acetylmuramoyl-L-alanine => UDP-N-acetylmuramoyl-L-alanyl-D-glutamate. ATP + UDP-N-acetylmuramoyl-L-alanine + D-Glutamate <=> ADP + Orthophosphate + UDP-N-acetylmuramoyl-L-alanyl-D-glutamate (R02783, EC 6.3.2.9). Catalysed by UDP-N-acetylmuramoylalanine--D-glutamate ligase: murD (BcellWH2_02380).
UDP-N-acetylmuramoyl-L-alanyl-gamma-D-glutamyl-L-lysine + D-Alanyl-D-alanine => UDPMurNAc(oyl-L-Ala-D-gamma-Glu-L-Lys-D-Ala-D-Ala). ATP + UDP-N-acetylmuramoyl-L-alanyl-gamma-D-glutamyl-L-lysine + D-Alanyl-D-alanine <=> ADP + Orthophosphate + UDPMurNAc(oyl-L-Ala-D-gamma-Glu-L-Lys-D-Ala-D-Ala) (R04573, EC 6.3.2.10). Catalysed by Alr-MurF fusion protein: alr (BcellWH2_04037); UDP-N-acetylmuramoyl-tripeptide--D-alanyl-D-alanine ligase: murF (BcellWH2_02212).
UDPMurNAc(oyl-L-Ala-D-gamma-Glu-L-Lys-D-Ala-D-Ala) + di-trans,poly-cis-Undecaprenyl phosphate => MurAc(oyl-L-Ala-D-gamma-Glu-L-Lys-D-Ala-D-Ala)-diphospho-undecaprenol. UDPMurNAc(oyl-L-Ala-D-gamma-Glu-L-Lys-D-Ala-D-Ala) + di-trans,poly-cis-Undecaprenyl phosphate <=> UMP + MurAc(oyl-L-Ala-D-gamma-Glu-L-Lys-D-Ala-D-Ala)-diphospho-undecaprenol (R05629, EC 2.7.8.13). Catalysed by phospho-N-acetylmuramoyl-pentapeptide-transferase: mraY (BcellWH2_02379).
MurAc(oyl-L-Ala-D-gamma-Glu-L-Lys-D-Ala-D-Ala)-diphospho-undecaprenol => Undecaprenyl-diphospho-N-acetylmuramoyl-(N-acetylglucosamine)-L-alanyl-gamma-D-glutamyl-L-lysyl-D-alanyl-D-alanine. MurAc(oyl-L-Ala-D-gamma-Glu-L-Lys-D-Ala-D-Ala)-diphospho-undecaprenol + UDP-N-acetyl-alpha-D-glucosamine <=> Undecaprenyl-diphospho-N-acetylmuramoyl-(N-acetylglucosamine)-L-alanyl-gamma-D-glutamyl-L-lysyl-D-alanyl-D-alanine + UDP (R05662, EC 2.4.1.227). Catalysed by UDP-N-acetylglucosamine--N-acetylmuramyl-(pentapeptide) pyrophosphoryl-undecaprenol N-acetylglucosamine transferase: murG (BcellWH2_02382).
UDP-N-acetylmuramoyl-L-alanyl-D-glutamate => UDP-N-acetylmuramoyl-L-alanyl-gamma-D-glutamyl-meso-2,6-diaminopimelate. ATP + UDP-N-acetylmuramoyl-L-alanyl-D-glutamate + meso-2,6-Diaminoheptanedioate <=> ADP + Orthophosphate + UDP-N-acetylmuramoyl-L-alanyl-gamma-D-glutamyl-meso-2,6-diaminopimelate (R02788, EC 6.3.2.13). Catalysed by UDP-N-acetylmuramoyl-L-alanyl-D-glutamate--2,6-diaminopimelate ligase: murE (BcellWH2_02378).
UDP-N-acetylmuramoyl-L-alanyl-gamma-D-glutamyl-meso-2,6-diaminopimelate + D-Alanyl-D-alanine => UDP-N-acetylmuramoyl-L-alanyl-D-glutamyl-6-carboxy-L-lysyl-D-alanyl-D-alanine. ATP + UDP-N-acetylmuramoyl-L-alanyl-gamma-D-glutamyl-meso-2,6-diaminopimelate + D-Alanyl-D-alanine <=> ADP + Orthophosphate + UDP-N-acetylmuramoyl-L-alanyl-D-glutamyl-6-carboxy-L-lysyl-D-alanyl-D-alanine (R04617, EC 6.3.2.10). Catalysed by Alr-MurF fusion protein: alr; UDP-N-acetylmuramoyl-tripeptide--D-alanyl-D-alanine ligase: murF.
UDP-N-acetylmuramoyl-L-alanyl-D-glutamyl-6-carboxy-L-lysyl-D-alanyl-D-alanine + di-trans,poly-cis-Undecaprenyl phosphate => Undecaprenyl-diphospho-N-acetylmuramoyl-L-alanyl-D-glutamyl-meso-2,6-diaminopimeloyl-D-alanyl-D-alanine. UDP-N-acetylmuramoyl-L-alanyl-D-glutamyl-6-carboxy-L-lysyl-D-alanyl-D-alanine + di-trans,poly-cis-Undecaprenyl phosphate <=> UMP + Undecaprenyl-diphospho-N-acetylmuramoyl-L-alanyl-D-glutamyl-meso-2,6-diaminopimeloyl-D-alanyl-D-alanine (R05630, EC 2.7.8.13). Catalysed by phospho-N-acetylmuramoyl-pentapeptide-transferase: mraY.
Undecaprenyl-diphospho-N-acetylmuramoyl-L-alanyl-D-glutamyl-meso-2,6-diaminopimeloyl-D-alanyl-D-alanine => Undecaprenyl-diphospho-N-acetylmuramoyl-(N-acetylglucosamine)-L-alanyl-D-glutamyl-meso-2,6-diaminopimeloyl-D-alanyl-D-alanine. Undecaprenyl-diphospho-N-acetylmuramoyl-L-alanyl-D-glutamyl-meso-2,6-diaminopimeloyl-D-alanyl-D-alanine + UDP-N-acetyl-alpha-D-glucosamine <=> Undecaprenyl-diphospho-N-acetylmuramoyl-(N-acetylglucosamine)-L-alanyl-D-glutamyl-meso-2,6-diaminopimeloyl-D-alanyl-D-alanine + UDP (R05032, EC 2.4.1.227). Catalysed by UDP-N-acetylglucosamine--N-acetylmuramyl-(pentapeptide) pyrophosphoryl-undecaprenol N-acetylglucosamine transferase: murG.
UDP-N-acetyl-3-(1-carboxyvinyl)-D-glucosamine => UDP-N-acetylmuramate. UDP-N-acetylmuramate + NADP+ <=> UDP-N-acetyl-3-(1-carboxyvinyl)-D-glucosamine + NADPH + H+ (R03192, EC 1.3.1.98). Catalysed by UDP-N-acetylmuramate dehydrogenase: murB.
D-Alanine <=> D-Alanyl-D-alanine. ATP + 2 D-Alanine <=> ADP + Orthophosphate + D-Alanyl-D-alanine (R01150, EC 6.3.2.4). Catalysed by D-alanine-D-alanine ligase: ddl (BcellWH2_02180).
trans,trans-Farnesyl diphosphate => di-trans,poly-cis-Undecaprenyl diphosphate. trans,trans-Farnesyl diphosphate + 8 Isopentenyl diphosphate <=> di-trans,poly-cis-Undecaprenyl diphosphate + 8 Diphosphate (R06447, EC 2.5.1.31). Catalysed by undecaprenyl diphosphate synthase: ispU (BcellWH2_02150).
di-trans,poly-cis-Undecaprenyl diphosphate => di-trans,poly-cis-Undecaprenyl phosphate. di-trans,poly-cis-Undecaprenyl diphosphate + H2O <=> di-trans,poly-cis-Undecaprenyl phosphate + Orthophosphate (R05627, EC 3.6.1.27). Catalysed by undecaprenyl-diphosphatase: uppP (BcellWH2_02881); undecaprenyl-diphosphatase: ybjG (BcellWH2_01243).

Other genes on the map
pbpD_1 (BcellWH2_00657): Penicillin-binding protein 4 precursor [K03814; EC 2.4.99.28]
mrcA (BcellWH2_00054): Penicillin-binding protein 1A [K05366; EC 2.4.99.28, 3.4.16.4]
pbpD_2 (BcellWH2_01007): Penicillin-binding protein 4 precursor [K05367; EC 2.4.99.28]
ftsW (BcellWH2_02381): Lipid II flippase FtsW [K03588; EC 2.4.99.28]
mrdB (BcellWH2_03573): Rod shape-determining protein RodA [K05837; EC 2.4.99.28]
spoVD_2 (BcellWH2_03572): Stage V sporulation protein [K05515; EC 3.4.16.4]
pbpB (BcellWH2_01974): Penicillin-binding protein 2B [K03587; EC 3.4.16.4]
spoVD_1 (BcellWH2_02377): Stage V sporulation protein [K03587; EC 3.4.16.4]
dac (BcellWH2_02865): D-alanyl-D-alanine carboxypeptidase precursor [K07259; EC 3.4.16.4, 3.4.21.-]

The pathway described above: Peptidoglycan biosynthesis - Bacteroides cellulosilyticus
KEGG pathway bcel00550
Class: Metabolism > Glycan biosynthesis and metabolism
